Pathway: Glutathione metabolism - Parabacteroides johnsonii
KEGG pathway pjo00480
Organism: Parabacteroides johnsonii (Prokaryotes > Bacteria > Bacteroidota > Parabacteroides)
Derived from the reference map by orthology, which does not show that the pathway is active here.
Class: Metabolism > Metabolism of other amino acids

[Reactions]
* L-Glutamate => gamma-L-Glutamyl-L-cysteine. ATP + L-Glutamate + L-Cysteine <=> ADP + Orthophosphate + gamma-L-Glutamyl-L-cysteine (R00894, EC 6.3.2.2). Catalysed by glutamate---cysteine ligase / glutathione synthase: gshAB (LK449_05450).
* gamma-L-Glutamyl-L-cysteine => Glutathione. ATP + gamma-L-Glutamyl-L-cysteine + Glycine <=> ADP + Orthophosphate + Glutathione (R00497, EC 6.3.2.3). Catalysed by glutamate---cysteine ligase / glutathione synthase: gshAB.
* Cys-Gly => Glycine + L-Cysteine. Cys-Gly + H2O <=> L-Cysteine + Glycine (R00899, EC 3.4.11.2, 3.4.13.-). Catalysed by aminopeptidase N: LK449_07360; dipeptidase D: LK449_02840, LK449_15165.
* R-S-Cysteinylglycine => S-Substituted L-cysteine + Glycine. R-S-Cysteinylglycine + H2O <=> S-Substituted L-cysteine + Glycine (R04951, EC 3.4.11.2, 3.4.13.-). Catalysed by aminopeptidase N: LK449_07360; dipeptidase D: LK449_02840, LK449_15165.
* NADP+ => NADPH. Isocitrate + NADP+ <=> 2-Oxoglutarate + CO2 + NADPH + H+ (R00267, EC 1.1.1.42). Catalysed by isocitrate dehydrogenase: icd (LK449_08275).
* NADP+ => NADPH. 6-Phospho-D-gluconate + NADP+ <=> D-Ribulose 5-phosphate + CO2 + NADPH + H+ (R01528, EC 1.1.1.44). Catalysed by 6-phosphogluconate dehydrogenase: gnd (LK449_05220).
* NADP+ => NADPH. beta-D-Glucose 6-phosphate + NADP+ <=> D-Glucono-1,5-lactone 6-phosphate + NADPH + H+ (R02736, EC 1.1.1.363, 1.1.1.49). Catalysed by glucose-6-phosphate 1-dehydrogenase: zwf (LK449_05225).
